TCA cycle II (plants and fungi) in Pylaiella littoralis
Subsystem of 16bestgem Pylaiella littoralis, a genome-scale metabolic model of Pylaiella littoralis. It holds 7 reactions and 24 genes.

- (S)-malate <-> fumarate + H2O in the cytosol. (S)-Malate hydro-lyase, encoded by (P_littoralis_Contig750_8_1) or (P_littoralis_Contig11_9_2) or (P_littoralis_Contig923_16_5).
- an electron-transfer quinone + succinate <-> an electron-transfer quinol + fumarate in the cytosol. RXN-14971, encoded by (P_littoralis_Contig588_37_1) or (P_littoralis_Contig35_190_1) or (P_littoralis_Contig1204_7_1) or (P_littoralis_Contig980_15_1).
- D-threo-isocitrate + NAD+ -> 2-oxoglutarate + CO2 + NADH in the cytosol. Beta-ketoglutaric-isocitric carboxylase, encoded by (P_littoralis_Contig183_81_6) or (P_littoralis_Contig40_62_2).
- 2-oxoglutarate + CoA + NAD+ -> succinyl-CoA + CO2 + NADH in the cytosol. 2-oxoglutarate dehydrogenase complex, encoded by (P_littoralis_Contig283_75_1) or (P_littoralis_Contig43_225_1 and P_littoralis_Contig43_229_1) or (P_littoralis_Contig15_174_1) or (P_littoralis_Contig627_32_1).
- succinate + CoA + ATP <-> ADP + phosphate + succinyl-CoA in the cytosol. Succinate:CoA ligase (ADP-forming), encoded by (P_littoralis_Contig1074_11_1) or (P_littoralis_Contig573_34_1).
- (S)-malate + NAD+ <-> oxaloacetate + NADH + H+ in the cytosol. (S)-malate:NAD+ oxidoreductase, encoded by (P_littoralis_Contig23_117_3) or (P_littoralis_Contig548_13_1) or (P_littoralis_Contig36_151_1) or (P_littoralis_Contig65_30_2) or (P_littoralis_Contig543_39_1) or (P_littoralis_Contig36_151_1 and P_littoralis_Contig543_39_1) or (P_littoralis_Contig462_43_5).
- acetyl-CoA + H2O + oxaloacetate -> citrate + CoA + H+ in the cytosol. Citrate oxaloacetate-lyase ((pro-3S)-CH2COO- -> acetyl-CoA), encoded by (P_littoralis_Contig301_28_1) or (P_littoralis_Contig67_42_1).

Genes: P_littoralis_Contig283_75_1, P_littoralis_Contig43_225_1, P_littoralis_Contig43_229_1, P_littoralis_Contig15_174_1, P_littoralis_Contig627_32_1, P_littoralis_Contig301_28_1, P_littoralis_Contig67_42_1, P_littoralis_Contig750_8_1, P_littoralis_Contig11_9_2, P_littoralis_Contig923_16_5, P_littoralis_Contig183_81_6, P_littoralis_Contig40_62_2, P_littoralis_Contig23_117_3, P_littoralis_Contig548_13_1, P_littoralis_Contig36_151_1, P_littoralis_Contig65_30_2, P_littoralis_Contig543_39_1, P_littoralis_Contig462_43_5, P_littoralis_Contig588_37_1, P_littoralis_Contig35_190_1, P_littoralis_Contig1204_7_1, P_littoralis_Contig980_15_1, P_littoralis_Contig1074_11_1, P_littoralis_Contig573_34_1